Pyrimidine metabolism - Thermotoga sp. RQ2
KEGG pathway trq00240
Organism: Thermotoga sp. RQ2 (Prokaryotes > Bacteria > Thermotogota > Thermotoga)
Projected from a reference pathway through KEGG orthologs, so not all of it need apply to this organism.
Class: Metabolism > Nucleotide metabolism

De novo pyrimidine biosynthesis, glutamine (+ PRPP) => UMP (module M00051, complete in this genome):
1) L-Glutamine => Carbamoyl phosphate. 2 ATP + L-Glutamine + HCO3- + H2O <=> 2 ADP + Orthophosphate + L-Glutamate + Carbamoyl phosphate (R00575, EC 6.3.5.5). Catalysed by carbamoyl-phosphate synthase large subunit: TRQ2_0380; carbamoyl-phosphate synthase small subunit: TRQ2_0379.
2) Carbamoyl phosphate => N-Carbamoyl-L-aspartate. Carbamoyl phosphate + L-Aspartate <=> Orthophosphate + N-Carbamoyl-L-aspartate (R01397, EC 2.1.3.2). Catalysed by aspartate carbamoyltransferase: TRQ2_1306.
3) N-Carbamoyl-L-aspartate <=> (S)-Dihydroorotate. (S)-Dihydroorotate + H2O <=> N-Carbamoyl-L-aspartate (R01993, EC 3.5.2.3). Catalysed by dihydroorotase: TRQ2_0598.
4) (S)-Dihydroorotate <=> Orotate. (S)-Dihydroorotate + NAD+ <=> Orotate + H+ + NADH (R01869, EC 1.3.1.14). Catalysed by dihydroorotate dehydrogenase electron transfer subunit: TRQ2_0599; dihydroorotate dehydrogenase (NAD+) catalytic subunit: TRQ2_0600.
5) Orotate + 5-Phospho-alpha-D-ribose 1-diphosphate <=> Orotidine 5'-phosphate. Orotidine 5'-phosphate + Diphosphate <=> Orotate + 5-Phospho-alpha-D-ribose 1-diphosphate (R01870, EC 2.4.2.10). Catalysed by orotate phosphoribosyltransferase: TRQ2_0602.
6) Orotidine 5'-phosphate => UMP. Orotidine 5'-phosphate <=> UMP + CO2 (R00965, EC 4.1.1.23). Catalysed by orotidine-5'-phosphate decarboxylase: TRQ2_0601.

Pyrimidine ribonucleotide biosynthesis, UMP => UDP/UTP,CDP/CTP (module M00052, partly present):
1) UMP <=> UDP. ATP + UMP <=> ADP + UDP (R00158, EC 2.7.4.22). Catalysed by uridylate kinase: TRQ2_1267.
2) UDP <=> UTP. Reaction R00156. No gene is listed for this step.
3) UTP => CTP. ATP + UTP + Ammonia <=> ADP + Orthophosphate + CTP (R00571, EC 6.3.4.2). Catalysed by CTP synthase: TRQ2_0123. Alternatively: ATP + UTP + L-Glutamine + H2O <=> ADP + Orthophosphate + CTP + L-Glutamate (R00573, EC 6.3.4.2). Catalysed by CTP synthase: TRQ2_0123.
4) CTP <=> CDP. Reaction R00570. No gene is listed for this step.

Further reactions:
UDP => dUDP. dUDP + Thioredoxin disulfide + H2O <=> Thioredoxin + UDP (R02018, EC 1.17.4.1). Catalysed by ribonucleoside-diphosphate reductase alpha chain: TRQ2_0829.
dUMP => dTMP. 5,10-Methylenetetrahydrofolate + dUMP + NADPH + H+ <=> Tetrahydrofolate + dTMP + NADP+ (R06613, EC 2.1.1.148). Catalysed by thymidylate synthase (FAD): TRQ2_0486.
dTMP => dTDP. ATP + dTMP <=> ADP + dTDP (R02094, EC 2.7.4.9). Catalysed by dTMP kinase: TRQ2_1717.
Uracil => UMP. UMP + Diphosphate <=> Uracil + 5-Phospho-alpha-D-ribose 1-diphosphate (R00966, EC 2.4.2.9). Catalysed by uracil phosphoribosyltransferase: TRQ2_0206.
UMP => Uridine. UMP + H2O <=> Uridine + Orthophosphate (R00963, EC 3.1.3.5). Catalysed by 5'/3'-nucleotidase: TRQ2_1167; 5'-nucleotidase / UDP-sugar diphosphatase: TRQ2_0941.
Uridine => UMP. ATP + Uridine <=> ADP + UMP (R00964, EC 2.7.1.48). Catalysed by uridine kinase: TRQ2_0176.
Uracil <=> Pseudouridine 5'-phosphate. Uracil + D-Ribose 5-phosphate <=> Pseudouridine 5'-phosphate + H2O (R01055, EC 4.2.1.70). Catalysed by pseudouridylate synthase: TRQ2_1357.
Uridine => UMP. UTP + Uridine <=> UDP + UMP (R00967). Catalysed by uridine kinase: TRQ2_0176.
Uridine => UMP. GTP + Uridine <=> GDP + UMP (R00968, EC 2.7.1.48). Catalysed by uridine kinase: TRQ2_0176.
Uridine => UMP. ITP + Uridine <=> IDP + UMP (R00970). Catalysed by uridine kinase: TRQ2_0176.
Uridine <=> Uracil. Uridine + Orthophosphate <=> Uracil + alpha-D-Ribose 1-phosphate (R01876, EC 2.4.2.2). Catalysed by pyrimidine-nucleoside phosphorylase: TRQ2_1176.
Uridine => UMP. dGTP + Uridine <=> dGDP + UMP (R01880). Catalysed by uridine kinase: TRQ2_0176.
Uridine => UMP. dTTP + Uridine <=> dTDP + UMP (R02097). Catalysed by uridine kinase: TRQ2_0176.
Uridine => UMP. dCTP + Uridine <=> dCDP + UMP (R02327). Catalysed by uridine kinase: TRQ2_0176.
Uridine => UMP. dUTP + Uridine <=> dUDP + UMP (R02332). Catalysed by uridine kinase: TRQ2_0176.
dUMP => dUDP. ATP + dUMP <=> ADP + dUDP (R02098, EC 2.7.4.9). Catalysed by dTMP kinase: TRQ2_1717.
dUMP => Deoxyuridine. dUMP + H2O <=> Deoxyuridine + Orthophosphate (R02102, EC 3.1.3.5). Catalysed by 5'/3'-nucleotidase: TRQ2_1167; 5'-nucleotidase / UDP-sugar diphosphatase: TRQ2_0941.
Deoxyuridine => dUMP. ATP + Deoxyuridine <=> ADP + dUMP (R02099, EC 2.7.1.21). Catalysed by thymidine kinase: TRQ2_0533.
Deoxyuridine <=> Uracil. Deoxyuridine + Orthophosphate <=> Uracil + 2-Deoxy-D-ribose 1-phosphate (R02484, EC 2.4.2.2). Catalysed by pyrimidine-nucleoside phosphorylase: TRQ2_1176.
dTMP => Thymidine. dTMP + H2O <=> Thymidine + Orthophosphate (R01569, EC 3.1.3.5). Catalysed by 5'/3'-nucleotidase: TRQ2_1167; 5'-nucleotidase / UDP-sugar diphosphatase: TRQ2_0941.
Thymidine => dTMP. ATP + Thymidine <=> ADP + dTMP (R01567, EC 2.7.1.21). Catalysed by thymidine kinase: TRQ2_0533.
Thymidine <=> Thymine + 2-Deoxy-D-ribose 1-phosphate. Thymidine + Orthophosphate <=> Thymine + 2-Deoxy-D-ribose 1-phosphate (R01570, EC 2.4.2.2). Catalysed by pyrimidine-nucleoside phosphorylase: TRQ2_1176.
dTTP => dTMP. dTTP + H2O <=> dTMP + Diphosphate (R11323, EC 3.6.1.9, 3.6.1.-). Catalysed by nucleoside triphosphate diphosphatase: TRQ2_0014; nucleoside triphosphate pyrophosphatase: TRQ2_1219.
UTP => UMP. UTP + H2O <=> UMP + Diphosphate (R00662, EC 3.6.1.9, 3.6.1.-). Catalysed by nucleoside triphosphate diphosphatase: TRQ2_0014; nucleoside triphosphate pyrophosphatase: TRQ2_1219.
UTP => dUTP. UTP + Formate <=> dUTP + CO2 + H2O (R11635, EC 1.1.98.6). Catalysed by ribonucleoside-triphosphate reductase (formate): TRQ2_0550.
CTP => CMP. CTP + H2O <=> CMP + Diphosphate (R00515, EC 3.6.1.9, 3.6.1.-). Catalysed by nucleoside triphosphate diphosphatase: TRQ2_0014; nucleoside triphosphate pyrophosphatase: TRQ2_1219.
Cytosine <=> Cytidine. Cytidine + Orthophosphate <=> Cytosine + alpha-D-Ribose 1-phosphate (R02296, EC 2.4.2.2). Catalysed by pyrimidine-nucleoside phosphorylase: TRQ2_1176.
Cytidine => CMP. ATP + Cytidine <=> ADP + CMP (R00513, EC 2.7.1.48). Catalysed by uridine kinase: TRQ2_0176.
CMP => Cytidine. CMP + H2O <=> Cytidine + Orthophosphate (R00511, EC 3.1.3.5). Catalysed by 5'/3'-nucleotidase: TRQ2_1167; 5'-nucleotidase / UDP-sugar diphosphatase: TRQ2_0941.
Cytidine => CMP. UTP + Cytidine <=> UDP + CMP (R00516). Catalysed by uridine kinase: TRQ2_0176.
CMP <=> CDP. ATP + CMP <=> ADP + CDP (R00512, EC 2.7.4.25). Catalysed by CMP/dCMP kinase: TRQ2_1335.
CDP => dCDP. dCDP + Thioredoxin disulfide + H2O <=> Thioredoxin + CDP (R02024, EC 1.17.4.1). Catalysed by ribonucleoside-diphosphate reductase alpha chain: TRQ2_0829.
dCMP => dUMP. dCMP + H2O <=> dUMP + Ammonia (R01663, EC 3.5.4.12). Catalysed by dCMP deaminase: TRQ2_0530.
dCMP => Deoxycytidine. dCMP + H2O <=> Deoxycytidine + Orthophosphate (R01664, EC 3.1.3.5). Catalysed by 5'/3'-nucleotidase: TRQ2_1167; 5'-nucleotidase / UDP-sugar diphosphatase: TRQ2_0941.
dCMP <=> dCDP. ATP + dCMP <=> ADP + dCDP (R01665, EC 2.7.4.25). Catalysed by CMP/dCMP kinase: TRQ2_1335.
Deoxycytidine => Deoxyuridine. Deoxycytidine + H2O <=> Deoxyuridine + Ammonia (R02485, EC 3.5.4.5). Catalysed by cytidine deaminase: TRQ2_0081.
Cytidine => CMP. GTP + Cytidine <=> GDP + CMP (R00517, EC 2.7.1.48). Catalysed by uridine kinase: TRQ2_0176.
Cytidine => CMP. dATP + Cytidine <=> dADP + CMP (R01548). Catalysed by uridine kinase: TRQ2_0176.
Cytidine => Uridine. Cytidine + H2O <=> Uridine + Ammonia (R01878, EC 3.5.4.5). Catalysed by cytidine deaminase: TRQ2_0081.
Cytidine => CMP. dGTP + Cytidine <=> dGDP + CMP (R02091). Catalysed by uridine kinase: TRQ2_0176.
Cytidine => CMP. dCTP + Cytidine <=> dCDP + CMP (R02371). Catalysed by uridine kinase: TRQ2_0176.
Cytidine => CMP. dUTP + Cytidine <=> dUDP + CMP (R02372). Catalysed by uridine kinase: TRQ2_0176.
CTP => dCTP. CTP + Formate <=> dCTP + CO2 + H2O (R11636, EC 1.1.98.6). Catalysed by ribonucleoside-triphosphate reductase (formate): TRQ2_0550.
3'-UMP => Uridine. 3'-UMP + H2O <=> Uridine + Orthophosphate (R01877, EC 3.1.3.6). Catalysed by 5'/3'-nucleotidase: TRQ2_1167.
3'-CMP => Cytidine. 3'-CMP + H2O <=> Cytidine + Orthophosphate (R02370, EC 3.1.3.6). Catalysed by 5'/3'-nucleotidase: TRQ2_1167.

Modules complete in this genome:
De novo pyrimidine biosynthesis, glutamine (+ PRPP) => UMP (M00051)
